CDP-diacylglycerol biosynthesis II

Organism: Solanum pennellii
Source: SpennelliiCyc enzyme list, placed on PMN pathways by enzyme name (computationally predicted pathway/genome database)

Steps:
1. glycerone phosphate + NAD(P)H + H+ => sn-glycerol 3-phosphate + NAD(P)+ (EC 1.1.1.94; GLYC3PDEHYDROGBIOSYN-RXN)
   no enzyme is linked to this step in the database
2. an acyl-[acyl-carrier protein] + sn-glycerol 3-phosphate => a 2-lysophosphatidate + a soluble [acyl-carrier protein] (EC 2.3.1.15; RXN-10462)
   enzyme: acyl-acp:sn-glycerol-3-phosphate 1-O-acyltransferase, encoded by Sopen07g029690, Sopen02g032250, Sopen08g025050, Sopen08g030600, Sopen09g007190, Sopen04g005780, Sopen00g010900, Sopen10g034360, Sopen05g031550
3. a 2-lysophosphatidate + an acyl-[acyl-carrier protein] => a phosphatidate + a soluble [acyl-carrier protein] (EC 2.3.1.51; 1-ACYLGLYCEROL-3-P-ACYLTRANSFER-RXN)
   no enzyme is linked to this step in the database
4. CTP + a phosphatidate + H+ => a CDP-diacylglycerol + diphosphate (EC 2.7.7.41; CDPDIGLYSYN-RXN)
   enzyme: CTP:phosphatidate cytidyltransferase, encoded by Sopen07g033160, Sopen02g026460, Sopen03g001430, Sopen09g032250, Sopen01g036670

Genes (14): Sopen07g029690, Sopen02g032250, Sopen08g025050, Sopen08g030600, Sopen09g007190, Sopen04g005780, Sopen00g010900, Sopen10g034360, Sopen05g031550, Sopen07g033160, Sopen02g026460, Sopen03g001430, Sopen09g032250, Sopen01g036670

Identifier: PWY0-1319
Pathway class: CDP-diacylglycerol Biosynthesis
Part of: phosphatidylglycerol biosynthesis I (plastidic)
Linked pathways: glycerone phosphate -> glycolysis I (from glucose 6-phosphate); a CDP-diacylglycerol -> cardiolipin biosynthesis I -> phosphatidylserine and phosphatidylethanolamine biosynthesis I
Evidence in the reference record: experimental

Summary (from the reference record of this pathway):
This pathway occurs in the plastid. It supplies CDP-diacylglycerol for phosphatidylglycerol biosynthesis. Plastid envelop and thylakoid membranes are predominated by glycolipids. Phosphatidylglycerol is the the only phospholipid found in chloroplast thylakoids, and is critical for the structural and functional integrity of the thylakoid membranes. Note that this pathway is different from CDP-diacylglycerol biosynthesis I. For the two acyl transfer reactions, the acyl donors are acyl-ACP, not acyl-CoA. In this pathway, phosphatidylglycerol is assembled de novo from the newly synthesized fatty acids (acyl-ACPs) within the plastid. It is also referred as the prokaryotic pathway. In Arabidopsis, this pathway accounts for about 85% of phosphatidylglycerol in the plastid.
